# Glyoxylate and dicarboxylate metabolism - Staphylococcus argenteus
KEGG pathway suh00630
Organism: Staphylococcus argenteus (Prokaryotes > Bacteria > Bacilli > Staphylococcus)
The steps and any description are KEGG's general ones. This genome's genes are matched to them by orthology.
Class: Metabolism > Carbohydrate metabolism

[Reactions]
* Acetyl-CoA => Acetoacetyl-CoA. 2 Acetyl-CoA <=> CoA + Acetoacetyl-CoA (R00238, EC 2.3.1.9). Catalysed by acetyl-CoA C-acetyltransferase: SAMSHR1132_03270, SAMSHR1132_05190.
* 2-Phosphoglycolate => Glycolate. 2-Phosphoglycolate + H2O <=> Glycolate + Orthophosphate (R01334, EC 3.1.3.18). Catalysed by phosphoglycolate phosphatase: SAMSHR1132_04990, SAMSHR1132_05750, SAMSHR1132_05160.
* Hydrogen peroxide => Oxygen. 2 Hydrogen peroxide <=> Oxygen + 2 H2O (R00009, EC 1.11.1.6). Catalysed by catalase: SAMSHR1132_11790.
* Glycine => L-Serine. 5,10-Methylenetetrahydrofolate + Glycine + H2O <=> Tetrahydrofolate + L-Serine (R00945, EC 2.1.2.1). Catalysed by glycine hydroxymethyltransferase: SAMSHR1132_19360.
* Hydroxypyruvate => D-Glycerate. D-Glycerate + NAD+ <=> Hydroxypyruvate + NADH + H+ (R01388, EC 1.1.1.26). Catalysed by glyoxylate reductase: SAMSHR1132_07820.
* Glycine => Ammonia. Glycine + Tetrahydrofolate + NAD+ <=> 5,10-Methylenetetrahydrofolate + Ammonia + CO2 + NADH + H+ (R01221, EC 1.4.1.27). Catalysed by glycine cleavage system P protein (glycine dehydrogenase) subunit 1: SAMSHR1132_13760; glycine cleavage system P protein (glycine dehydrogenase) subunit 2: SAMSHR1132_13750; dihydrolipoyl dehydrogenase: SAMSHR1132_09430, SAMSHR1132_13590; glycine cleavage system T protein (aminomethyltransferase): SAMSHR1132_13770; glycine cleavage system H protein: SAMSHR1132_07570.
* Acetyl-CoA + Oxaloacetate <=> Citrate. Citrate + CoA <=> Acetyl-CoA + H2O + Oxaloacetate (R00351, EC 2.3.3.1). Catalysed by citrate synthase: SAMSHR1132_15460.
* Citrate <=> cis-Aconitate. Citrate <=> cis-Aconitate + H2O (R01325, EC 4.2.1.3). Catalysed by aconitate hydratase: SAMSHR1132_11940.
* cis-Aconitate <=> Isocitrate. Isocitrate <=> cis-Aconitate + H2O (R01900, EC 4.2.1.3). Catalysed by aconitate hydratase: SAMSHR1132_11940.
* Formate <=> CO2. Formate + NAD+ <=> H+ + CO2 + NADH (R00519, EC 1.17.1.9). Catalysed by formate dehydrogenase: SAMSHR1132_01500; formate dehydrogenase major subunit: SAMSHR1132_21340.
* Glycolate <=> Glyoxylate. Glycolate + NAD+ <=> Glyoxylate + NADH + H+ (R00717, EC 1.1.1.26). Catalysed by glyoxylate reductase: SAMSHR1132_07820.
* L-Glutamate => L-Glutamine. ATP + L-Glutamate + Ammonia <=> ADP + Orthophosphate + L-Glutamine (R00253, EC 6.3.1.2). Catalysed by glutamine synthetase: SAMSHR1132_11510.
* D-Glycerate => 2-Phospho-D-glycerate. D-Glycerate + ATP <=> 2-Phospho-D-glycerate + ADP (R08572, EC 2.7.1.165). Catalysed by glycerate 2-kinase: SAMSHR1132_06870, SAMSHR1132_22600.
* Acetate => Acetyl-CoA. ATP + Acetate + CoA <=> AMP + Diphosphate + Acetyl-CoA (R00235, EC 6.2.1.1). Catalysed by acetyl-CoA synthetase: SAMSHR1132_15830, SAMSHR1132_24240.

[Compounds on the reference map, across all species]
Oxygen; CO2; Ammonia; Pyruvate; Acetyl-CoA; L-Glutamate; 2-Oxoglutarate; Hydrogen peroxide; Oxaloacetate; Glycine; Succinate; Glyoxylate; Formate; L-Glutamine; L-Serine; Succinyl-CoA; Propanoyl-CoA; Butanoyl-CoA; (S)-Malate; Citrate; Glycolate; Hydroxypyruvate; 3-Phospho-D-glycerate; Oxalate; D-Glycerate; Glycolaldehyde; Isocitrate; Oxalyl-CoA; Acetoacetyl-CoA; cis-Aconitate; meso-Tartaric acid; 2-Phospho-D-glycerate; (S)-Methylmalonyl-CoA; Formyl-CoA; Crotonoyl-CoA; Pentanoyl-CoA; (R,R)-Tartaric acid; Dihydroxyfumarate; 2-Phosphoglycolate; 4-Hydroxy-2-oxoglutarate; 2-Hydroxy-3-oxopropanoate; D-Ribulose 1,5-bisphosphate; (R)-Methylmalonyl-CoA; Ethylene glycol; Mesaconate; 3-Ethylmalate; 3-Oxalomalate; 3-Propylmalate; Formyl phosphate; 2-Hydroxy-3-oxoadipate; 2-Hydroxy-3-oxosuccinate; trans-2,3-Epoxysuccinate; (R)-3-Hydroxybutanoyl-CoA; L-threo-3-Methylaspartate; L-Malyl-CoA; L-erythro-3-Methylmalyl-CoA; 2-Methylfumaryl-CoA; N-Formylderivatives; (2S)-Ethylmalonyl-CoA; (2S)-Methylsuccinyl-CoA; (2R)-Ethylmalonyl-CoA

[Modules complete in this genome]
* Glycine cleavage system (M00621)
